Tricarboxylic acid cycle in Falsochrobactrum shanghaiense

Class: Carbohydrate metabolism. Proteins placed by automatic annotation (unreviewed entries).

Sub-pathway: isocitrate from oxaloacetate
Step 1 of 2: citrate synthase (unknown stereospecificity) (EC 2.3.3.16); citrate (Si)-synthase (EC 2.3.3.1). Genes: gltA (DKP76_08635, A0A316J7D1)
  oxaloacetate + acetyl-CoA + H2O = citrate + CoA + H(+) [RHEA:16845]
Step 2 of 2: aconitate hydratase (EC 4.2.1.3); 2-methylisocitrate dehydratase (EC 4.2.1.99). Genes: acnA (DKP76_02070, A0A316JDP2)
  citrate = D-threo-isocitrate [RHEA:10336]
  (2S,3R)-3-hydroxybutane-1,2,3-tricarboxylate = 2-methyl-cis-aconitate + H2O [RHEA:17941]

Sub-pathway: succinate from succinyl-CoA (ligase route)
Step 1 of 1: succinate--CoA ligase (ADP-forming) (EC 6.2.1.5); succinate--CoA ligase (GDP-forming) (EC 6.2.1.4). Genes: sucD (DKP76_03510, A0A316JG65)
  succinate + ATP + CoA = succinyl-CoA + ADP + phosphate [RHEA:17661]
  GTP + succinate + CoA = succinyl-CoA + GDP + phosphate [RHEA:22120]
Step 1 of 1: succinate--CoA ligase (ADP-forming) (EC 6.2.1.5); succinate--CoA ligase (GDP-forming) (EC 6.2.1.4); malate--CoA ligase (EC 6.2.1.9). Genes: sucC (DKP76_03505, A0A316JEB0)
  succinate + ATP + CoA = succinyl-CoA + ADP + phosphate [RHEA:17661]
  GTP + succinate + CoA = succinyl-CoA + GDP + phosphate [RHEA:22120]
  (S)-malate + ATP + CoA = (S)-malyl-CoA + ADP + phosphate [RHEA:26193]

Sub-pathway: fumarate from succinate (eukaryal route)
Step 1 of 1: succinate dehydrogenase (EC 1.3.5.1). Genes: DKP76_03585 (A0A316JCP2), DKP76_03580 (A0A316JEF1)
  a quinone + succinate = fumarate + a quinol [RHEA:40523]

Sub-pathway: (S)-malate from fumarate
Step 1 of 1: fumarate hydratase (EC 4.2.1.2). Genes: fumC (DKP76_11900, A0A316J9N3)
  (S)-malate = fumarate + H2O [RHEA:12460]

Not placed at a step:
Other members. Genes: sdhD (DKP76_03575, A0A316JWW1)
